Sec pathway in Anaerobutyricum hallii EH1

Genome GCF_900209925.1 (Clostridia); 7 of 9 orthologous groups present.

- SecA, Preprotein translocase subunit SecA (COG0653): EHLA_RS11140 (WP_096240875.1, 878 aa)
- SecE, Preprotein translocase subunit SecE (COG0690): EHLA_RS13085 (WP_005345690.1, 65 aa)
- SecG, Protein translocase subunit SecG (COG1314): EHLA_RS04630 (WP_021907180.1, 80 aa)
- SecY, Preprotein translocase subunit SecY (COG0201): EHLA_RS13255 (WP_096241124.1, 437 aa)
- Srp, Signal recognition particle GTPase Srp/Ffh (COG0541): EHLA_RS04180 (WP_096239423.1, 451 aa)
- FtsY, Signal recognition particle GTPase FtsY (COG0552): EHLA_RS06135 (WP_021907597.1, 312 aa)
- YidC, Membrane protein insertase Oxa1/YidC/SpoIIIJ (COG0706): EHLA_RS15975 (WP_096241507.1, 428 aa)
Not found in this genome: SecB (COG1952), Oxa1 (COG1422)
